A KEGG organism pathway
Organism: Paraburkholderia caffeinilytica (Prokaryotes > Bacteria > Betaproteobacteria > Paraburkholderia)
Projected from a reference pathway through KEGG orthologs, so not all of it need apply to this organism.

Genes:
  DSC91_004863: RNA pyrophosphohydrolase [K08311; EC 3.6.1.-]
  DSC91_004315: ribonuclease E [K08300; EC 3.1.26.12]
  DSC91_003915: enolase [K01689; EC 4.2.1.11]
  DSC91_006405: Polyribonucleotide nucleotidyltransferase [K00962; EC 2.7.7.8]
  DSC91_000273: DEAD/DEAH box helicase [K11927; EC 5.6.2.7]
  DSC91_006320: DEAD/DEAH box helicase [K11927; EC 5.6.2.7]
  DSC91_006936: ribonuclease R [K12573; EC 3.1.13.1]
  DSC91_005067: ATP-dependent DNA helicase RecQ [K03654; EC 5.6.2.4]
  DSC91_005911: molecular chaperone DnaK [K04043]
  DSC91_000006: molecular chaperone GroEL [K04077; EC 5.6.1.7]
  DSC91_006025: molecular chaperone GroEL [K04077; EC 5.6.1.7]
  DSC91_007582: molecular chaperone GroEL [K04077; EC 5.6.1.7]
  DSC91_003890: protein hfq [K03666]
  DSC91_006806: nucleoprotein, Hfg, host factor I [K03666]
  DSC91_000547: polyphosphate kinase 2 [K22468; EC 2.7.4.34]

This pathway is RNA degradation - Paraburkholderia caffeinilytica.
KEGG pathway pcaf03018
Class: Genetic Information Processing > Folding, sorting and degradation

The correct processing, quality control and turnover of cellular RNA molecules are critical to many aspects in the expression of genetic information. In eukaryotes, two major pathways of mRNA decay exist and both pathways are initiated by poly(A) shortening of the mRNA. In the 5' to 3' pathway, this is followed by decapping which then permits the 5' to 3' exonucleolytic degradation of transcripts. In the 3' to 5' pathway, the exosome, a large multisubunit complex, plays a key role. The exosome exists in archaeal cells, too. In bacteria, endoribonuclease E, a key enzyme involved in RNA decay and processing, organizes a protein complex called degradosome. RNase E or R interacts with the phosphate-dependent exoribonuclease polynucleotide phosphorylase, DEAD-box helicases, and additional factors in the RNA-degrading complex.
